L-methionine biosynthesis via salvage pathway in Pelodictyon luteolum DSM 273

Class: Amino-acid biosynthesis. Proteins placed by automatic annotation (unreviewed entries).

Sub-pathway: L-methionine from S-methyl-5-thio-alpha-D-ribose 1-phosphate
Step 1 of 6: S-methyl-5-thioribose-1-phosphate isomerase (EC 5.3.1.23). Genes: mtnA (Plut_0476, Q3B5L7)
  5-(methylsulfanyl)-alpha-D-ribose 1-phosphate = 5-(methylsulfanyl)-D-ribulose 1-phosphate [RHEA:19989]
